# Phenylalanine metabolism - Sphingomonas paeninsulae
KEGG pathway spha00360
Organism: Sphingomonas paeninsulae (Prokaryotes > Bacteria > Alphaproteobacteria > Sphingomonas)
Projected from a reference pathway through KEGG orthologs, so not all of it need apply to this organism.
Class: Metabolism > Amino acid metabolism

Reactions
  trans-Cinnamate => cis-3-(3-Carboxyethenyl)-3,5-cyclohexadiene-1,2-diol. trans-Cinnamate + Oxygen + NADH + H+ <=> cis-3-(3-Carboxyethenyl)-3,5-cyclohexadiene-1,2-diol + NAD+ (R06783, EC 1.14.12.19). Catalysed by 3-phenylpropionate/trans-cinnamate dioxygenase ferredoxin reductase component: D3Y57_02545, D3Y57_14870.
  2-Hydroxy-6-ketononatrienedioate => 2-Hydroxy-2,4-pentadienoate. 2-Hydroxy-6-ketononatrienedioate + H2O <=> 2-Hydroxy-2,4-pentadienoate + Fumarate (R06789, EC 3.7.1.14). Catalysed by 2-hydroxy-6-oxonona-2,4-dienedioate hydrolase: D3Y57_03745.
  4-Hydroxy-2-oxopentanoate => Acetaldehyde. Acetaldehyde + Pyruvate <=> 4-Hydroxy-2-oxopentanoate (R00750, EC 4.1.3.39). Catalysed by 4-hydroxy 2-oxovalerate aldolase: dmpG (D3Y57_15225).
  Acetaldehyde <=> Acetyl-CoA. Acetaldehyde + CoA + NAD+ <=> Acetyl-CoA + NADH + H+ (R00228, EC 1.2.1.10). Catalysed by acetaldehyde dehydrogenase: D3Y57_15220.
  Phenylacetic acid => Phenylacetyl-CoA. ATP + Phenylacetic acid + CoA <=> AMP + Diphosphate + Phenylacetyl-CoA (R02539, EC 6.2.1.30). Catalysed by phenylacetate-CoA ligase: D3Y57_05240.
  2-(1,2-Epoxy-1,2-dihydrophenyl)acetyl-CoA <=> 2-Oxepin-2(3H)-ylideneacetyl-CoA (R09837, EC 5.3.3.18). Catalysed by 2-(1,2-epoxy-1,2-dihydrophenyl)acetyl-CoA isomerase: D3Y57_03560, D3Y57_03940, D3Y57_05340.
  3-Oxo-5,6-dehydrosuberyl-CoA => 5-Carboxy-2-pentenoyl-CoA. 3-Oxo-5,6-dehydrosuberyl-CoA + CoA <=> 5-Carboxy-2-pentenoyl-CoA + Acetyl-CoA (R09839, EC 2.3.1.223). Catalysed by 2-(1,2-epoxy-1,2-dihydrophenyl)acetyl-CoA isomerase: D3Y57_03560, D3Y57_03940, D3Y57_05340.
  5-Carboxy-2-pentenoyl-CoA => (3S)-3-Hydroxyadipyl-CoA. 5-Carboxy-2-pentenoyl-CoA + H2O <=> (3S)-3-Hydroxyadipyl-CoA (R06942, EC 4.2.1.17). Catalysed by enoyl-CoA hydratase: D3Y57_08170.
  2-Hydroxy-6-oxonona-2,4-diene-1,9-dioate => Succinate + 2-Hydroxy-2,4-pentadienoate. 2-Hydroxy-2,4-pentadienoate + Succinate <=> 2-Hydroxy-6-oxonona-2,4-diene-1,9-dioate + H2O (R02603, EC 3.7.1.14). Catalysed by 2-hydroxy-6-oxonona-2,4-dienedioate hydrolase: D3Y57_03745.
  Phenylpropanoate => cis-3-(Carboxy-ethyl)-3,5-cyclo-hexadiene-1,2-diol. Phenylpropanoate + Oxygen + NADH + H+ <=> cis-3-(Carboxy-ethyl)-3,5-cyclo-hexadiene-1,2-diol + NAD+ (R06782, EC 1.14.12.19). Catalysed by 3-phenylpropionate/trans-cinnamate dioxygenase ferredoxin reductase component: D3Y57_02545, D3Y57_14870.
  Phenylpyruvate <=> L-Phenylalanine. L-Phenylalanine + 2-Oxoglutarate <=> Phenylpyruvate + L-Glutamate (R00694, EC 2.6.1.9). Catalysed by histidinol-phosphate aminotransferase: D3Y57_12505.
  Phenylpyruvate => 2-Hydroxyphenylacetate. Phenylpyruvate + Oxygen <=> 2-Hydroxyphenylacetate + CO2 (R01372, EC 1.13.11.27). Catalysed by 4-hydroxyphenylpyruvate dioxygenase: hppD (D3Y57_09725).
  2-Phenylacetamide => Phenylacetic acid. 2-Phenylacetamide + H2O <=> Phenylacetic acid + Ammonia (R02540, EC 3.5.1.4). Catalysed by amidase: D3Y57_09490.
  L-Phenylalanine => L-Tyrosine. Tetrahydrobiopterin + L-Phenylalanine + Oxygen <=> Dihydrobiopterin + L-Tyrosine + H2O (R01795, EC 1.14.16.1). Catalysed by phenylalanine-4-hydroxylase: D3Y57_17425.
